Organism: Nyctiprogne leucopyga. Proteins placed by automatic annotation (unreviewed entries).

Sub-pathway: UDP-alpha-D-glucuronate from UDP-alpha-D-glucose
Step 1 of 1: UDP-glucose 6-dehydrogenase (EC 1.1.1.22). Genes: Ugdh (NYCLEU_R05261, A0A7L4CC37)
  UDP-alpha-D-glucose + 2 NAD(+) + H2O = UDP-alpha-D-glucuronate + 2 NADH + 3 H(+) [RHEA:23596]

Pathway: UDP-alpha-D-glucuronate biosynthesis (nucleotide-sugar biosynthesis) in Nyctiprogne leucopyga.
